Protein homeostasis > ubiquitin-proteasome system > ubiquitin-fold protein conjugation > RING E3 ubiquitin ligase activities > RING-H2-class > BTL-subclass E3 ubiquitin ligase
Solanum tuberosum, MapMan bin assignment (Mercator4 v7, UniTato)

Identifier: 19.2.2.8.1.2
Parent bin: Protein homeostasis > ubiquitin-proteasome system > ubiquitin-fold protein conjugation > RING E3 ubiquitin ligase activities > RING-H2-class

Genes assigned to this bin (9):
Soltu.DM.01G005890 Soltu.DM.09G022870 Soltu.DM.06G027500 Soltu.DM.04G005620 Soltu.DM.08G021470 Soltu.DM.03G018770 Soltu.DM.04G007660 Soltu.DM.06G003960 Soltu.DM.01G015840
